Galactose metabolism in Streptomyces antnestii

Class: Carbohydrate metabolism. Proteins placed by automatic annotation (unreviewed entries).

Member: galactokinase (EC 2.7.1.6). Genes: galK (EOT10_31935, A0A3S2YT90)
  alpha-D-galactose + ATP = alpha-D-galactose 1-phosphate + ADP + H(+) [RHEA:13553]
Member: UDP-glucose--hexose-1-phosphate uridylyltransferase (EC 2.7.7.12). Genes: galT (EOT10_31945, A0A3S2WBS9)
  alpha-D-galactose 1-phosphate + UDP-alpha-D-glucose = alpha-D-glucose 1-phosphate + UDP-alpha-D-galactose [RHEA:13989]
Member: UDP-glucose 4-epimerase (EC 5.1.3.2). Genes: galE (EOT10_35660, A0A3S2YQ48), galE (EOT10_31940, A0A437P8S0), galE (EOT10_16150, A0A437PQH7), galE (EOT10_00895, A0A437Q1Z3), galE (EOT10_03480, A0A437Q327)
  UDP-alpha-D-glucose = UDP-alpha-D-galactose [RHEA:22168]
